Cationic antimicrobial peptide (CAMP) resistance - Shewanella psychromarinicola
KEGG pathway spsr01503
Organism: Shewanella psychromarinicola (Prokaryotes > Bacteria > other Gammaproteobacteria > Shewanella)
Derived from the reference map by orthology, which does not show that the pathway is active here.
Class: Human Diseases > Drug resistance: antimicrobial

Interactions and regulation (reference wiring, genes placed by orthology)
- C18G peptide activates EGC80_20660 [phoQ].
- EGC80_20660 [phoQ] activates EGC80_20655 [phoP].
- EGC80_13050 [sapA] binds EGC80_13045 [sapB].
- EGC80_02820 [cpxA] activates EGC80_02815 [cpxR].
- EGC80_02815 [cpxR] induces expression of EGC80_08285 [amiABC], EGC80_08580 [ldtA_B_C_E], EGC80_02300 [dsbA] and EGC80_09335 [PPIA].
- EGC80_13035 [sapD] binds EGC80_13045 [sapB].
- EGC80_13030 [sapF] binds EGC80_13040 [sapC].
- EGC80_04085 [acrA] group (EGC80_04085 [acrA], EGC80_06780 [acrA], EGC80_12300 [acrA], EGC80_14220 [acrA], EGC80_16150 [acrA], EGC80_17045 [acrA]) binds EGC80_04080 [acrB] group (EGC80_04080 [acrB], EGC80_06775 [acrB], EGC80_12295 [acrB], EGC80_14215 [acrB], EGC80_16155 [acrB], EGC80_17040 [acrB]).
- The complex of EGC80_04085 [acrA] group + EGC80_04080 [acrB] group binds tolC/EGC80_06530 [tolC].
- EGC80_19965 [lpxA] activates KDO2-lipid A.

Genes
- EGC80_20660: GHKL domain-containing protein [K07637; EC 2.7.13.3]
- EGC80_20655: DNA-binding response regulator [K07660]
- EGC80_03345: phosphoethanolamine--lipid
- EGC80_13050: ABC transporter substrate-binding protein [K19226]
- EGC80_13045: ABC transporter permease [K19227]
- EGC80_13040: ABC transporter permease subunit [K19228]
- EGC80_13035: ATP-binding cassette domain-containing protein [K19229]
- EGC80_13030: ATP-binding cassette domain-containing protein [K19230]
- EGC80_02820: HAMP domain-containing protein [K07640; EC 2.7.13.3]
- EGC80_02815: response regulator [K07662]
- EGC80_08285: AMIN domain-containing protein [K01448; EC 3.5.1.28]
- EGC80_08580: LysM peptidoglycan-binding domain-containing protein [K19236]
- EGC80_02300: thiol:disulfide interchange protein DsbA/DsbL [K03673; EC 1.8.4.15]
- EGC80_09335: peptidyl-prolyl cis-trans isomerase [K03767; EC 5.2.1.8]
- EGC80_04085: efflux RND transporter periplasmic adaptor subunit [K03585]
- EGC80_06780: efflux RND transporter periplasmic adaptor subunit [K03585]
- EGC80_12300: efflux RND transporter periplasmic adaptor subunit [K03585]
- EGC80_14220: efflux RND transporter periplasmic adaptor subunit [K03585]
- EGC80_16150: efflux RND transporter periplasmic adaptor subunit [K03585]
- EGC80_17045: efflux RND transporter periplasmic adaptor subunit [K03585]
- EGC80_04080: efflux RND transporter permease subunit [K18138]
- EGC80_06775: efflux RND transporter permease subunit [K18138]
- EGC80_12295: efflux RND transporter permease subunit [K18138]
- EGC80_14215: efflux RND transporter permease subunit [K18138]
- EGC80_16155: multidrug efflux RND transporter permease subunit [K18138]
- EGC80_17040: efflux RND transporter permease subunit [K18138]
- EGC80_06530: TolC family protein [K12340]
- tolC (EGC80_08185): outer membrane channel protein TolC [K12340]
- EGC80_19965: acyl-ACP--UDP-N-acetylglucosamine O-acyltransferase [K00677; EC 2.3.1.129]
